AGORA2 Eubacterium siraeum 70 3, a genome-scale metabolic model of Eubacterium siraeum 70 3: subsystems with one or two reactions

1. Acetyl Coenzyme A C-Acetyltransferase, EC 2.3.1.9
   2 Acetyl-CoA <-> Acetoacetyl-CoA + CoA  (cytosol)
2. tryptophan transaminase, EC 2.6.1.27
   2-Oxoglutarate + L-tryptophan <-> L-glutamate + Indolepyruvate  (cytosol)
   Genes: 657319.3.peg.1049
Subsystem: Tryptophan metabolism

1. Alanyl Aminopeptidase (Cys-Gly), EC 3.4.11.1, 3.4.11.2, 3.4.11.23, 3.4.13.-, 3.4.13.18
   L-cysteinylglycine + H2O -> L-cysteine + Glycine  (cytosol)
   Genes: 657319.3.peg.572 or 657319.3.peg.822
Subsystem: Glutathione metabolism

1. 4-carboxymuconolactone decarboxylase, EC 4.1.1.44
   2-Carboxy-2,5-dihydro-5-oxofuran-2-acetate + H+ -> 5-Oxo-4,5-dihydrofuran-2-acetate + CO2  (cytosol)
   Genes: 657319.3.peg.616
Subsystem: Benzoate degradation

1. B-galactosidase (Lactulose)
   H2O + Lactulose -> D-Fructose + D-Galactose  (cytosol)
   Genes: 657319.3.2193_12.peg or 657319.3.533_12.peg
Subsystem: Heparan sulfate degradation

1. Glutamyl-tRNA synthetase, EC 6.1.1.17
   ATP + L-glutamate + tRNA (Glu) -> AMP + L-Glutamyl-tRNA(Glu) + Diphosphate  (cytosol)
   Genes: 657319.3.peg.483
Subsystem: tRNA Charging

1. Carboxylic Acid Dissociation, EC 4.2.1.1
   CO2 + H2O <-> H+ + Bicarbonate  (cytosol)
Subsystem: Miscellaneous

1. 3-deoxy-manno-octulosonate cytidylyltransferase, EC 2.7.7.38
   CTP + 3-Deoxy-D-manno-2-octulosonate -> CMP-3-deoxy-D-manno-octulosonate + Diphosphate  (cytosol)
   Genes: 657319.3.peg.2015
Subsystem: Lipopolysaccharide biosynthesis

1. Inorganic Diphosphatase, EC 3.6.1.1
   H2O + Diphosphate -> H+ + 2 phosphate  (cytosol)
   Genes: 657319.3.peg.1441
Subsystem: Oxidative phosphorylation

1. hydrogen peroxide reductase (thioredoxin), EC 1.11.1.7
   Hydrogen peroxide + Reduced thioredoxin -> 2 H2O + Oxidized thioredoxin  (cytosol)
   Genes: 657319.3.peg.855
Subsystem: ROS detoxification

1. threonine-phosphate decarboxylase, EC 4.1.1.81
   H+ + L-Threonine O-3-phosphate -> D-1-Aminopropan-2-ol O-phosphate + CO2  (cytosol)
   Genes: 657319.3.2307.peg
Subsystem: Vitamin B12 metabolism

1. Thioredoxin reductase (EC 1.8.1.9)
   H+ + NADPH + Oxidized thioredoxin <-> NADP+ + Reduced thioredoxin  (cytosol)
   Genes: 657319.3.peg.597
Subsystem: Sulfur metabolism